Organism: Aptenodytes patagonicus. Proteins placed by automatic annotation (unreviewed entries).

Sub-pathway: AMP from 3',5'-cyclic AMP
Step 1 of 1: 3',5'-cyclic-AMP phosphodiesterase (EC 3.1.4.53). Genes: PDE4B (FQA23_0008250, A0A8J4NSP2)
  3',5'-cyclic AMP + H2O = AMP + H(+) [RHEA:25277]

Pathway: 3',5'-cyclic AMP degradation (purine metabolism) in Aptenodytes patagonicus.
